Pathway: Carbapenem biosynthesis - Acidithiobacillus thiooxidans
KEGG pathway atx00332
Organism: Acidithiobacillus thiooxidans (Prokaryotes > Bacteria > other Pseudomonadota > Acidithiobacillus)
Genes are placed on KEGG's reference pathway by orthology. The organism may not use every step.
Class: Metabolism > Biosynthesis of other secondary metabolites

[Reactions]
* L-Glutamate => L-Glutamyl 5-phosphate. ATP + L-Glutamate <=> ADP + L-Glutamyl 5-phosphate (R00239, EC 2.7.2.11). Catalysed by glutamate 5-kinase: proB (GCD22_00369), proB (GCD22_01170).
* L-Glutamyl 5-phosphate => L-Glutamate 5-semialdehyde. L-Glutamate 5-semialdehyde + Orthophosphate + NADP+ <=> L-Glutamyl 5-phosphate + NADPH + H+ (R03313, EC 1.2.1.41). Catalysed by glutamate-5-semialdehyde dehydrogenase: proA (GCD22_00547).
